# Vancomycin resistance - Brevundimonas vesicularis
KEGG pathway bvc01502
Organism: Brevundimonas vesicularis (Prokaryotes > Bacteria > Alphaproteobacteria > Brevundimonas)
The steps and any description are KEGG's general ones. This genome's genes are matched to them by orthology.
Class: Human Diseases > Drug resistance: antimicrobial

Genes:
CEP68_03445: D-alanine--D-alanine ligase [K01921; EC 6.3.2.4]
alr (CEP68_01455): alanine racemase [K01775; EC 5.1.1.1]
CEP68_03585: UDP-N-acetylmuramoylalanyl-D-glutamyl-2,6-diaminopimelate--D-alanyl-D-alanine ligase [K01929; EC 6.3.2.10]
CEP68_03580: phospho-N-acetylmuramoyl-pentapeptide-transferase [K01000; EC 2.7.8.13]
murG (CEP68_03565): undecaprenyldiphospho-muramoylpentapeptide beta-N-acetylglucosaminyltransferase [K02563; EC 2.4.1.227]
CEP68_16145: D-alanyl-D-alanine carboxypeptidase [K07260; EC 3.4.17.14]
